Organism: Coffea canephora
Source: MapMan bin assignment (PLAZA 5.0)

Genes assigned to this bin (2):
- Cc02_g03790
- Cc08_g01090

MapMan bin: Protein modification > phosphorylation > TKL protein kinase superfamily > LRR-XIII protein kinase families > protein kinase (LRR-XIIIb)
Identifier: 18.4.1.13.2
Parent bin: Protein modification > phosphorylation > TKL protein kinase superfamily > LRR-XIII protein kinase families
